Lipoate biosynthesis in Desulfomonile tiedjei DSM 6799

Genome GCF_000266945.1 (Thermodesulfobacteriota); 3 of 3 orthologous groups present.

- LipA, Lipoate synthase (COG0320; EC 2.8.1.8): DESTI_RS20575 (WP_014811909.1, 309 aa), DESTI_RS31360 (WP_014808635.1, 515 aa)
  [[Fe-S] cluster scaffold protein carrying a second [4Fe-4S](2+) cluster] + N(6)-octanoyl-L-lysyl-[protein] + 2 oxidized [2Fe-2S]-[ferredoxin] + 2 S-adenosyl-L-methionine + 4 H(+) = [[Fe-S] cluster scaffold protein] + N(6)-[(R)-dihydrolipoyl]-L-lysyl-[protein] + 4 Fe(3+) + 2 hydrogen sulfide + 2 5'-deoxyadenosine + 2 L-methionine + 2 reduced [2Fe-2S]-[ferredoxin]
- LipB, Lipoate-protein ligase B (COG0321; EC 2.3.1.181): DESTI_RS06715 (WP_041286022.1, 246 aa), DESTI_RS24985 (WP_014812751.1, 225 aa), DESTI_RS31360 (WP_014808635.1, 515 aa)
  octanoyl-[ACP] + L-lysyl-[protein] = N(6)-octanoyl-L-lysyl-[protein] + holo-[ACP] + H(+)
- LplA, Lipoate-protein ligase A (COG0095; EC 6.3.1.20): DESTI_RS01200 (WP_014808144.1, 525 aa), DESTI_RS28375 (WP_014808623.1, 342 aa)
  L-lysyl-[lipoyl-carrier protein] + (R)-lipoate + ATP = N(6)-[(R)-lipoyl]-L-lysyl-[lipoyl-carrier protein] + AMP + diphosphate + H(+)
